Organism: Actinosynnema pretiosum. Proteins placed by automatic annotation (unreviewed entries).

Member: cytochrome-c oxidase (EC 7.1.1.9). Genes: ctaD (CNX65_04970, A0A290Z149), ctaD (CNX65_11210, A0A290Z483), ctaD (CNX65_18650, A0A290Z7V7)
  4 Fe(II)-[cytochrome c] + O2 + 8 H(+)(in) = 4 Fe(III)-[cytochrome c] + 2 H2O + 4 H(+)(out) [RHEA:11436]

Pathway: oxidative phosphorylation (energy metabolism) in Actinosynnema pretiosum.
